Organism: Elaeis guineensis
Source: MapMan bin assignment (PLAZA 5.0)

Factor (1):
p5.00_sc00129_p0017

MapMan bin: Cellular respiration > oxidative phosphorylation > NADH dehydrogenase complex > assembly
Identifier: 2.4.1.5
Parent bin: Cellular respiration > oxidative phosphorylation > NADH dehydrogenase complex
Child terms with annotated genes: Cellular respiration > oxidative phosphorylation > NADH dehydrogenase complex > assembly > assembly factor (CIAF1) (1)
